L-threonine biosynthesis in Liquorilactobacillus capillatus DSM 19910

Class: Amino-acid biosynthesis. Proteins placed by automatic annotation (unreviewed entries).

Sub-pathway: L-threonine from L-aspartate
Step 1 of 5: aspartate kinase (EC 2.7.2.4). Genes: FC81_GL001274 (A0A0R1LZQ0), FC81_GL001572 (A0A0R1MBI7)
  L-aspartate + ATP = 4-phospho-L-aspartate + ADP [RHEA:23776]
Step 2 of 5: aspartate-semialdehyde dehydrogenase (EC 1.2.1.11). Genes: asd (FC81_GL001521, A0A0R1M0K8)
  L-aspartate 4-semialdehyde + phosphate + NADP(+) = 4-phospho-L-aspartate + NADPH + H(+) [RHEA:24284]
Step 3 of 5: homoserine dehydrogenase (EC 1.1.1.3). Genes: FC81_GL000908 (A0A0R1M347)
  L-homoserine + NADP(+) = L-aspartate 4-semialdehyde + NADPH + H(+) [RHEA:15761]
Step 4 of 5: homoserine kinase (EC 2.7.1.39). Genes: thrB (FC81_GL000907, A0A0R1M2D6)
  L-homoserine + ATP = O-phospho-L-homoserine + ADP + H(+) [RHEA:13985]
Step 5 of 5: threonine synthase (EC 4.2.3.1). Genes: FC81_GL000909 (A0A0R1MAN9)
  O-phospho-L-homoserine + H2O = L-threonine + phosphate [RHEA:10840]
